thiamine salvage III

Organism: Ananas comosus
Source: PineappleCyc enzyme list, placed on PMN pathways by enzyme name (computationally predicted pathway/genome database)

Identifier: PWY-6898
Synonyms: thiamin salvage III
Pathway class: Thiamine Diphosphate Salvage
Evidence in the reference record: computational

Reactions in order:
1. thiamine + ATP => H+ + thiamine diphosphate + AMP (EC 2.7.6.2; THIAMIN-PYROPHOSPHOKINASE-RXN)
   enzyme: thiamine pyrophosphokinase, encoded by Aco006728, Aco002453

Genes (2): Aco006728, Aco002453
